Serine Biosynthesis and Metabolism (SMP0400829)

Organism: Raoultella planticola ATCC 33531
Category: Metabolite Pathway / Metabolic
Propagated by homology from SMP0000829

Description:
Serine biosynthesis is a major metabolic pathway in E. coli. Its end product, serine, is not only used in protein synthesis, but also as a precursor for the biosynthesis of glycine, cysteine, tryptophan, and phospholipids. In addition, it directly or indirectly serves as a source of one-carbon units for the biosynthesis of various compounds. The biosynthesis of serine starts with 3-phosphoglyceric acid being metabolized by a NAD driven D-3-phosphoglycerate dehydrogenase / α-ketoglutarate reductase resulting in the release of a NADH, a hydrogen ion and a phosphohydroxypyruvic acid. The latter compound then interacts with an L-glutamic acid through a 3-phosphoserine aminotransferase / phosphohydroxythreonine aminotransferase resulting in oxoglutaric acid and DL-D-phosphoserine. The DL-D-phosphoserine can also be imported into the cytoplasm through a phosphonate ABC transporter. The DL-D-phosphoserine is dephosphorylated by interacting with a water molecule through a phosphoserine phosphatase resulting in the release of a phosphate and an L-serine L-serine is then metabolized by being dehydrated through either a L-serine dehydratase 2 or a L-serine dehydratase 1 resulting in the release of a water molecule, a hydrogen ion and a 2-aminoacrylic acid. The latter compound is an isomer of a 2-iminopropanoate which reacts spontaneously with a water molecule and a hydrogen ion resulting in the release of Ammonium and pyruvic acid. Pyruvic acid then interacts with a coenzyme A through a NAD driven pyruvate dehydrogenase complex resulting in the release of a NADH, a carbon dioxide and an acetyl-CoA.

Reactions among these elements:
1. 2-Aminoacrylic acid => 2-iminopropanoate
2. 2-iminopropanoate + Water + Hydrogen Ion => Ammonium + Pyruvic acid
3. NAD + Coenzyme A + Pyruvic acid => Acetyl-CoA + Carbon dioxide + NADH

Compounds and other labels in the diagram:
2-Aminoacrylic acid; 2-iminopropanoate; 3-Phosphoglyceric acid; 4Fe-4S; Acetyl-CoA; Adenosine diphosphate; Adenosine triphosphate; Ammonium; Carbon dioxide; Coenzyme A; DL-O-Phosphoserine; Hydrogen Ion; L-Glutamic acid; L-Serine; NAD; NADH; Oxoglutaric acid; Phosphate; Phosphohydroxypyruvic acid; Pyruvic acid; Water